Organism: Brachyspira hyodysenteriae WA1. Proteins placed by automatic annotation (unreviewed entries).

Member: acyl phosphate:glycerol-3-phosphate acyltransferase (EC 2.3.1.275). Genes: plsY (BHWA1_01735, A0A3B6VAY4)
  an acyl phosphate + sn-glycerol 3-phosphate = a 1-acyl-sn-glycero-3-phosphate + phosphate [RHEA:34075]

Pathway: phospholipid metabolism (lipid metabolism) in Brachyspira hyodysenteriae WA1.
